MapMan bin: Cytoskeleton organisation > plastid movement > actin filament-bundling factor (THRUMIN)
Species: Cucumis sativus
Database: MapMan bin assignment (MapMan store resource 536)
Identifier: 20.5.3
Parent bin: Cytoskeleton organisation > plastid movement

Genes assigned to this bin (1):
- csav3_5g001890
